# Sphingolipid metabolism - Larus michahellis (yellow-legged gull)
KEGG pathway lmic00600
Organism: Larus michahellis (yellow-legged gull) (Eukaryotes > Animals > Birds > other Neoaves)
Projected from a reference pathway through KEGG orthologs, so not all of it need apply to this organism.
Only part of this genome's gene assignments is listed here.
Class: Metabolism > Lipid metabolism

## Sphingosine biosynthesis (module M00099, complete in this genome)
1) Palmitoyl-CoA => 3-Dehydrosphinganine. Palmitoyl-CoA + L-Serine <=> 3-Dehydrosphinganine + CoA + CO2 (R01281, EC 2.3.1.50). Catalysed by serine palmitoyltransferase: SPTLC1 (141736233), SPTLC3 (141739994), SPTLC2 (141742636).
2) 3-Dehydrosphinganine => Sphinganine. Sphinganine + NADP+ <=> 3-Dehydrosphinganine + NADPH + H+ (R02978, EC 1.1.1.102). Catalysed by 3-dehydrosphinganine reductase: KDSR (141739244).
3) Sphinganine => Dihydroceramide. Acyl-CoA + Sphinganine <=> CoA + Dihydroceramide (R06517, EC 2.3.1.291, 2.3.1.297, 2.3.1.298, 2.3.1.299). Catalysed by sphingoid base N-stearoyltransferase: CERS1 (141734084); sphingoid base N-palmitoyltransferase: CERS5 (141733858), CERS6 (141746174); very-long-chain ceramide synthase: 141734409; very-long-chain ceramide synthase / ultra-long-chain ceramide synthase: CERS3 (141748280).
4) Dihydroceramide => N-Acylsphingosine. Dihydroceramide + 2 Ferrocytochrome b5 + Oxygen + 2 H+ <=> N-Acylsphingosine + 2 Ferricytochrome b5 + 2 H2O (R06519, EC 1.14.19.17). Catalysed by sphingolipid 4-desaturase/C4-monooxygenase: DEGS1 (141740392), DEGS2 (141742233).
5) N-Acylsphingosine => Sphingosine. N-Acylsphingosine + H2O <=> Fatty acid + Sphingosine (R01494, EC 3.5.1.23). Catalysed by alkaline ceramidase: ACER1 (141734324), ACER2 (141736008); acid ceramidase: ASAH1 (141743611); neutral ceramidase: 141744506.

## Lactosylceramide biosynthesis (module M00066, complete in this genome)
1) N-Acylsphingosine => Glucosylceramide. UDP-glucose + N-Acylsphingosine <=> UDP + Glucosylceramide (R01497, EC 2.4.1.80). Catalysed by ceramide glucosyltransferase: UGCG (141736116).
2) Glucosylceramide => Lactosylceramide. Glucosylceramide + UDP-alpha-D-galactose <=> Lactosylceramide + UDP (R03354, EC 2.4.1.274). Catalysed by beta-1,4-galactosyltransferase 6: B4GALT6 (141739509); beta-1,4-galactosyltransferase 5: B4GALT5 (141750349).

## Sphingosine degradation (module M00100, complete in this genome)
1) Sphingosine => Sphingosine 1-phosphate. Sphingosine + ATP <=> Sphingosine 1-phosphate + ADP (R01926, EC 2.7.1.91). Catalysed by sphingosine kinase: SPHK1 (141751326).
2) Sphingosine 1-phosphate => Ethanolamine phosphate. Sphingosine 1-phosphate <=> Ethanolamine phosphate + Hexadecenal (R06516, EC 4.1.2.27). Catalysed by sphinganine-1-phosphate aldolase: SGPL1 (141744811).

## Sulfoglycolipids biosynthesis, ceramide/1-alkyl-2-acylglycerol => sulfatide/seminolipid (module M00067, complete in this genome)
1) N-Acylsphingosine => Galactosylceramide. UDP-alpha-D-galactose + N-Acylsphingosine <=> UDP + Galactosylceramide (R01500, EC 2.4.1.47). Catalysed by ceramide galactosyltransferase: UGT8 (141743934), 141744674.
2) Galactosylceramide => Sulfatide. 3'-Phosphoadenylyl sulfate + Galactosylceramide <=> Adenosine 3',5'-bisphosphate + Sulfatide (R04017, EC 2.8.2.11). Catalysed by galactosylceramide sulfotransferase: GAL3ST1 (141750910).
3) New starting compound: 1-Alkyl-2-acylglycerol => Galactosyl-1-alkyl-2-acylglycerol. 1-Alkyl-2-acylglycerol + UDP-alpha-D-galactose <=> Galactosyl-1-alkyl-2-acylglycerol + UDP (R10804, EC 2.4.1.47). Catalysed by ceramide galactosyltransferase: UGT8, 141744674.
4) Galactosyl-1-alkyl-2-acylglycerol => Seminolipid. 3'-Phosphoadenylyl sulfate + Galactosyl-1-alkyl-2-acylglycerol <=> Adenosine 3',5'-bisphosphate + Seminolipid (R10805, EC 2.8.2.11). Catalysed by galactosylceramide sulfotransferase: GAL3ST1.

## Further reactions
  Dihydroceramide => Sphinganine. Dihydroceramide + H2O <=> Fatty acid + Sphinganine (R06518, EC 3.5.1.23). Catalysed by dihydroceramidase: ACER3 (141737528); acid ceramidase: ASAH1; neutral ceramidase: 141744506.
  Sphinganine => Sphinganine 1-phosphate. ATP + Sphinganine <=> ADP + Sphinganine 1-phosphate (R02976, EC 2.7.1.91). Catalysed by sphingosine kinase: SPHK1.
  Sphinganine 1-phosphate => Ethanolamine phosphate. Sphinganine 1-phosphate <=> Ethanolamine phosphate + Hexadecanal (R02464, EC 4.1.2.27). Catalysed by sphinganine-1-phosphate aldolase: SGPL1.
  Sphinganine 1-phosphate => Sphinganine. Sphinganine 1-phosphate + H2O <=> Sphinganine + Orthophosphate (R06520, EC 3.1.3.4). Catalysed by phospholipid phosphatase: PLPP2 (141734334), PLPP1 (141735821), PLPP3 (141747124); sphingosine-1-phosphate phosphatase 1: SGPP1 (141742162); sphingosine-1-phosphate phosphotase 2: SGPP2 (141744938).
  Phytoceramide => Phytosphingosine. Phytoceramide + H2O <=> Fatty acid + Phytosphingosine (R06528, EC 3.5.1.23). Catalysed by acid ceramidase: ASAH1; neutral ceramidase: 141744506.
  N-Acylsphingosine => Ceramide 1-phosphate. ATP + N-Acylsphingosine <=> ADP + Ceramide 1-phosphate (R01495, EC 2.7.1.138). Catalysed by ceramide kinase: CERK (141742792).
  Ceramide 1-phosphate => N-Acylsphingosine. Ceramide 1-phosphate + H2O <=> N-Acylsphingosine + Orthophosphate (R06522, EC 3.1.3.4). Catalysed by phospholipid phosphatase: PLPP2, PLPP1, PLPP3; sphingosine-1-phosphate phosphatase 1: SGPP1; sphingosine-1-phosphate phosphotase 2: SGPP2.
  Galactosylceramide => N-Acylsphingosine. Galactosylceramide + H2O <=> D-Galactose + N-Acylsphingosine (R03617, EC 3.2.1.46). Catalysed by galactosylceramidase: GALC (141742653).
  Sphingomyelin => N-Acylsphingosine. Sphingomyelin + H2O <=> N-Acylsphingosine + Choline phosphate (R02541, EC 3.1.4.12). Catalysed by sphingomyelin phosphodiesterase: SMPD1 (141737019); sphingomyelin phosphodiesterase 2: SMPD2 (141733616); sphingomyelin phosphodiesterase 3: SMPD3 (141741954); sphingomyelin phosphodiesterase 4: SMPD4 (141750979); ectonucleotide pyrophosphatase/phosphodiesterase family member 7: ENPP7 (141751108).
  N-Acylsphingosine <=> Sphingomyelin. N-Acylsphingosine + Phosphatidylcholine <=> Sphingomyelin + 1,2-Diacyl-sn-glycerol (R08969, EC 2.7.8.27). Catalysed by sphingomyelin synthase / ceramide phosphoethanolamine synthase / phosphatidylethanolamine phospholipase C: SGMS2 (141744101), SGMS1 (141744507).
  N-Acylsphingosine => Ceramide phosphoethanolamine. Phosphatidylethanolamine + N-Acylsphingosine <=> Ceramide phosphoethanolamine + 1,2-Diacyl-sn-glycerol (R13541, EC 2.7.8.48). Catalysed by sphingomyelin synthase / ceramide phosphoethanolamine synthase / phosphatidylethanolamine phospholipase C: SGMS2, SGMS1; ceramide phosphoethanolamine synthase / phosphatidylethanolamine phospholipase C: SAMD8 (141744845).
  Digalactosylceramide => Galactosylceramide. Digalactosylceramide + H2O <=> Galactosylceramide + D-Galactose (R04019, EC 3.2.1.22). Catalysed by alpha-galactosidase: GLA (141748437).
  Sulfatide => Galactosylceramide. Sulfatide + H2O <=> Galactosylceramide + Sulfate (R04856, EC 3.1.6.8). Catalysed by arylsulfatase A: ARSA (141738020).
  Digalactosylceramide => Digalactosylceramide sulfate. 3'-Phosphoadenylyl sulfate + Digalactosylceramide <=> Adenosine 3',5'-bisphosphate + Digalactosylceramide sulfate (R05105, EC 2.8.2.11). Catalysed by galactosylceramide sulfotransferase: GAL3ST1.
  Sphingosine => N-Acylsphingosine. Acyl-CoA + Sphingosine <=> CoA + N-Acylsphingosine (R01496, EC 2.3.1.291, 2.3.1.297, 2.3.1.298, 2.3.1.299). Catalysed by sphingoid base N-stearoyltransferase: CERS1; sphingoid base N-palmitoyltransferase: CERS5, CERS6; very-long-chain ceramide synthase: 141734409; very-long-chain ceramide synthase / ultra-long-chain ceramide synthase: CERS3.
  Sphingosine => Psychosine. UDP-alpha-D-galactose + Sphingosine <=> UDP + Psychosine (R01928, EC 2.4.1.47). Catalysed by ceramide galactosyltransferase: UGT8, 141744674.
  Psychosine => Sphingosine. Psychosine + H2O <=> D-Galactose + Sphingosine (R13179, EC 3.2.1.46). Catalysed by galactosylceramidase: GALC.
  Glucosylceramide => N-Acylsphingosine. Glucosylceramide + H2O <=> D-Glucose + N-Acylsphingosine (R01498, EC 3.2.1.45). Catalysed by glucosylceramidase: 141734527; non-lysosomal glucosylceramidase: GBA2 (141735902).
  Lactosylceramide => Glucosylceramide. Lactosylceramide + H2O <=> Glucosylceramide + D-Galactose (R03355, EC 3.2.1.23). Catalysed by beta-galactosidase: GLB1 (141738998).
  Lactosylceramide => Lactosylceramide sulfate. 3'-Phosphoadenylyl sulfate + Lactosylceramide <=> Adenosine 3',5'-bisphosphate + Lactosylceramide sulfate (R12960, EC 2.8.2.11). Catalysed by galactosylceramide sulfotransferase: GAL3ST1.
  Lactosylceramide sulfate => Lactosylceramide. Lactosylceramide sulfate + H2O <=> Lactosylceramide + Sulfate (R12961, EC 3.1.6.8). Catalysed by arylsulfatase A: ARSA.
  Gangliotriaosylceramide-II3 sulfate => Lactosylceramide sulfate. Gangliotriaosylceramide-II3 sulfate + H2O <=> Lactosylceramide sulfate + N-Acetyl-D-galactosamine (R12963, EC 3.2.1.52). Catalysed by hexosaminidase: HEXB (141735797), HEXA (141748696).
  Sphingosine 1-phosphate => Sphingosine. Sphingosine 1-phosphate + H2O <=> Sphingosine + Orthophosphate (R06521, EC 3.1.3.4). Catalysed by phospholipid phosphatase: PLPP2, PLPP1, PLPP3; sphingosine-1-phosphate phosphatase 1: SGPP1; sphingosine-1-phosphate phosphotase 2: SGPP2.
  GM4 => Galactosylceramide. Galactosylceramide + N-Acetylneuraminate <=> GM4 + H2O (R04018, EC 3.2.1.18). Catalysed by sialidase-2/3/4: NEU3 (141737496), NEU4 (141744522), NEU2 (141744725).
  Globoside => alpha-D-Galactosyl-(1->4)-beta-D-galactosyl-(1->4)-beta-D-glucosyl-(1<->1)-ceramide. alpha-D-Galactosyl-(1->4)-beta-D-galactosyl-(1->4)-beta-D-glucosyl-(1<->1)-ceramide + N-Acetyl-D-galactosamine <=> Globoside + H2O (R04184, EC 3.2.1.52). Catalysed by hexosaminidase: HEXB, HEXA.
  alpha-D-Galactosyl-(1->4)-beta-D-galactosyl-(1->4)-beta-D-glucosyl-(1<->1)-ceramide => Lactosylceramide. alpha-D-Galactosyl-(1->4)-beta-D-galactosyl-(1->4)-beta-D-glucosyl-(1<->1)-ceramide + H2O <=> D-Galactose + Lactosylceramide (R03618, EC 3.2.1.22). Catalysed by alpha-galactosidase: GLA.
  D-Galactosyl-N-acetyl-D-galactosaminyl-(N-acetylneuraminyl)-D-galactosyl-D-glucosylceramide => N-Acetyl-D-galactosaminyl-(N-acetylneuraminyl)-D-galactosyl-D-glucosylceramide. D-Galactosyl-N-acetyl-D-galactosaminyl-(N-acetylneuraminyl)-D-galactosyl-D-glucosylceramide + H2O <=> N-Acetyl-D-galactosaminyl-(N-acetylneuraminyl)-D-galactosyl-D-glucosylceramide + D-Galactose (R04633, EC 3.2.1.23). Catalysed by beta-galactosidase: GLB1.
  N-Acetyl-D-galactosaminyl-(N-acetylneuraminyl)-D-galactosyl-D-glucosylceramide => GM3. N-Acetyl-D-galactosaminyl-(N-acetylneuraminyl)-D-galactosyl-D-glucosylceramide + H2O <=> GM3 + N-Acetyl-D-galactosamine (R04586, EC 3.2.1.52). Catalysed by hexosaminidase: HEXB, HEXA.
  GM3 => Lactosylceramide. Lactosylceramide + N-Acetylneuraminate <=> GM3 + H2O (R03491, EC 3.2.1.18). Catalysed by sialidase-2/3/4: NEU3, NEU4, NEU2.
  GA1 => GA2. GA1 + H2O <=> GA2 + D-Galactose (R05112, EC 3.2.1.23). Catalysed by beta-galactosidase: GLB1.
  GA2 => Lactosylceramide. GA2 + H2O <=> Lactosylceramide + N-Acetyl-D-galactosamine (R03492, EC 3.2.1.52). Catalysed by hexosaminidase: HEXB, HEXA.
  D-Glucosylsphingosine => Sphingosine. D-Glucosylsphingosine + H2O <=> D-Glucose + Sphingosine (R13178, EC 3.2.1.45). Catalysed by glucosylceramidase: 141734527; non-lysosomal glucosylceramidase: GBA2.

## Other genes on the map
  GM2A (141749964): ganglioside GM2 activator [K12383]

## Modules complete in this genome
  Lactosylceramide biosynthesis (M00066)
  Sphingosine biosynthesis (M00099)
  Sphingosine degradation (M00100)
  Sulfoglycolipids biosynthesis, ceramide/1-alkyl-2-acylglycerol => sulfatide/seminolipid (M00067)
  Ceramide biosynthesis (M00094)
